Organism: Tenacibaculum lutimaris. Proteins placed by automatic annotation (unreviewed entries).

Other members. Genes: lspA (C8N26_0825, A0A420E205)

Pathway: lipoprotein biosynthesis (signal peptide cleavage) (protein modification) in Tenacibaculum lutimaris.
